Phosphatidylethanolamine biosynthesis in Pandoraea thiooxydans

Class: Phospholipid metabolism. Proteins placed by automatic annotation (unreviewed entries).

Sub-pathway: phosphatidylethanolamine from CDP-diacylglycerol
Step 2 of 2: phosphatidylserine decarboxylase (EC 4.1.1.65). Genes: psd (ABW99_02465, A0A0G3EPJ2)
  a 1,2-diacyl-sn-glycero-3-phospho-L-serine + H(+) = a 1,2-diacyl-sn-glycero-3-phosphoethanolamine + CO2 [RHEA:20828]
